# Lysine degradation - Brevundimonas bullata
KEGG pathway bbul00310
Organism: Brevundimonas bullata (Prokaryotes > Bacteria > Alphaproteobacteria > Brevundimonas)
The steps and any description are KEGG's general ones. This genome's genes are matched to them by orthology.
Class: Metabolism > Amino acid metabolism

[Reactions]
  5-Oxopentanoate <=> Glutarate. 5-Oxopentanoate + NAD+ + H2O <=> Glutarate + NADH + H+ (R02401, EC 1.2.1.20). Catalysed by succinate-semialdehyde dehydrogenase / glutarate-semialdehyde dehydrogenase: U0030_01595.
  Glutarate => Glutaryl-CoA. Glutarate + Succinyl-CoA <=> Glutaryl-CoA + Succinate (R13035, EC 2.8.3.-). Catalysed by glutaryl-CoA transferase: U0030_16545.
  Glutaryl-CoA => Crotonoyl-CoA. Glutaryl-CoA + Electron-transferring flavoprotein <=> Crotonoyl-CoA + Reduced electron-transferring flavoprotein + CO2 (R02488, EC 1.3.8.6). Catalysed by glutaryl-CoA dehydrogenase: U0030_16555.
  Crotonoyl-CoA => (S)-3-Hydroxybutanoyl-CoA. (S)-3-Hydroxybutanoyl-CoA <=> Crotonoyl-CoA + H2O (R03026, EC 4.2.1.17). Catalysed by 3-hydroxyacyl-CoA dehydrogenase / enoyl-CoA hydratase / 3-hydroxybutyryl-CoA epimerase: U0030_14300.
  (S)-3-Hydroxybutanoyl-CoA <=> Acetoacetyl-CoA. (S)-3-Hydroxybutanoyl-CoA + NAD+ <=> Acetoacetyl-CoA + NADH + H+ (R01975, EC 1.1.1.35). Catalysed by 3-hydroxyacyl-CoA dehydrogenase / enoyl-CoA hydratase / 3-hydroxybutyryl-CoA epimerase: U0030_14300.
  Acetoacetyl-CoA => Acetyl-CoA. 2 Acetyl-CoA <=> CoA + Acetoacetyl-CoA (R00238, EC 2.3.1.9). Catalysed by acetyl-CoA C-acetyltransferase: U0030_00560, U0030_02555, U0030_02590, U0030_03645, U0030_14295, U0030_14555.
  [Dihydrolipoyllysine-residue succinyltransferase] S-glutaryldihydrolipoyllysine => Glutaryl-CoA. Glutaryl-CoA + Enzyme N6-(dihydrolipoyl)lysine <=> CoA + [Dihydrolipoyllysine-residue succinyltransferase] S-glutaryldihydrolipoyllysine (R02571, EC 2.3.1.61). Catalysed by 2-oxoglutarate dehydrogenase E2 component (dihydrolipoamide succinyltransferase): odhB (U0030_16535).
  Enzyme N6-(dihydrolipoyl)lysine => Enzyme N6-(lipoyl)lysine. Enzyme N6-(dihydrolipoyl)lysine + NAD+ <=> Enzyme N6-(lipoyl)lysine + NADH + H+ (R07618, EC 1.8.1.4). Catalysed by dihydrolipoyl dehydrogenase: lpdA (U0030_05545), lpdA (U0030_08390), lpdA (U0030_13480), lpdA (U0030_14210).
  D-Lysine <=> 6-Amino-2-oxohexanoate. D-Lysine + 2-Oxo acid <=> 6-Amino-2-oxohexanoate + D-Amino acid (R02851, EC 2.6.1.21). Catalysed by D-alanine transaminase: U0030_08505.
  4-Trimethylammoniobutanal => 4-Trimethylammoniobutanoate. 4-Trimethylammoniobutanal + NAD+ + H2O <=> 4-Trimethylammoniobutanoate + NADH + H+ (R03283, EC 1.2.1.3). Catalysed by aldehyde dehydrogenase (NAD+): U0030_05985.
